ammonia assimilation cycle I

Organism: Chlamydomonas reinhardtii
Source: ChlamyCyc 9.0 (computationally predicted pathway/genome database)

Reactions in order:
[L-glutamine biosynthesis I]
1. ammonium + L-glutamate + ATP => H+ + L-glutamine + ADP + phosphate (EC 6.3.1.2; GLUTAMINESYN-RXN)
   enzyme: glutamine synthetase, encoded by Cre12.g530650, Cre03.g207250, Cre03.g146627, Cre02.g113200, Cre16.g654526, Cre12.g530600; evidence: computational
[L-glutamate biosynthesis IV]
2. H+ + NADH + 2-oxoglutarate + L-glutamine => NAD+ + 2 L-glutamate (EC 1.4.1.14; GLUTAMATE-SYNTHASE-NADH-RXN)
   enzyme: glutamate synthase, encoded by Cre13.g592200; evidence: computational

Genes (7): Cre12.g530650, Cre03.g207250, Cre03.g146627, Cre02.g113200, Cre16.g654526, Cre12.g530600, Cre13.g592200

Identifier: PWY-6963
Synonyms: GS/GOGAT pathway
Pathway class: Ammonia Assimilation
Part of: superpathway of ammonia assimilation (plants)
Sub-pathways: L-glutamine biosynthesis I; L-glutamate biosynthesis IV
Evidence: computational

Summary:
Supporting evidence for this pathway in Chlamydomonas reinhardtii: This pathway is on the list of Common Viridiplantae Pathways (CVP) generated for the COMET project, which includes pathways that are thought to be present in all or most Viridiplantae species including algae. All UPP pathways are automatically imported into databases regardless of Pathologic predictions.

Summary from MetaCyc:

The primary nitrogen assimilation routes in photosynthetic eukaryotes and prokaryotes are nitrogen fixation, nitrate assimilation, and ammonia assimilation. Ammonia is liberated by photorespiration, protein and amino acid metabolism, and the breakdown of nitrogen transport compounds. The rate of ammonia generation during photorespiration is about 10 times the rate of nitrate assimilation.

The ammonia released from photorespiration is immediately re-assimilated via the ammonia assimilation cycle. The net result of this cycle is the conversion of one molecule of ammonia to one molecule of glutamate at the expense of one ATP molecule.

The pathway includes two steps catalyzed by glutamine synthetase (GS) and glutamate synthase (also known as glutamine oxoglutarate aminotansferase or GOGAT), and thus is often referred to as the GS/GOGAT pathway. Two types of GOGAT are known in photosynthetic organisms - NADH-dependent, and ferredoxin-dependent. NADH-GOGAT is found in the nucleus of vascular plants, fungi, and diatoms. The ferredoxin-dependent enzyme is only found in Cyanobacteria and photosynthetic eukaryotes (see ammonia assimilation cycle II). 

An NADPH-dependent version of GOGAT is found in non-photosynthetic bacteria and archaea (see ammonia assimilation cycle III).
